Molybdopterin biosynthesis in Pyrenophora seminiperda CCB06

Class: Cofactor biosynthesis. Proteins placed by automatic annotation (unreviewed entries).

Member: molybdopterin synthase (EC 2.8.1.12). Genes: cnxH (GMOD_00007242, A0A3M7MCJ8)
  2 [molybdopterin-synthase sulfur-carrier protein]-C-terminal-Gly-aminoethanethioate + cyclic pyranopterin phosphate + H2O = molybdopterin + 2 [molybdopterin-synthase sulfur-carrier protein]-C-terminal Gly-Gly + 2 H(+) [RHEA:26333]
Member: molybdopterin-synthase adenylyltransferase (EC 2.7.7.80); molybdopterin synthase sulfurtransferase (EC 2.8.1.11). Genes: uba4 (GMOD_00001275, A0A3M7LYR6)
  [molybdopterin-synthase sulfur-carrier protein]-C-terminal Gly-Gly + ATP + H(+) = [molybdopterin-synthase sulfur-carrier protein]-C-terminal Gly-Gly-AMP + diphosphate [RHEA:43616]
  [molybdopterin-synthase sulfur-carrier protein]-C-terminal Gly-Gly-AMP + S-sulfanyl-L-cysteinyl-[cysteine desulfurase] + AH2 = [molybdopterin-synthase sulfur-carrier protein]-C-terminal-Gly-aminoethanethioate + L-cysteinyl-[cysteine desulfurase] + A + AMP + 2 H(+) [RHEA:48612]
Member: cyclic pyranopterin monophosphate synthase (EC 4.6.1.17); GTP 3',8-cyclase (EC 4.1.99.22). Genes: GMOD_00009643 (A0A3M7MF07)
  (8S)-3',8-cyclo-7,8-dihydroguanosine 5'-triphosphate = cyclic pyranopterin phosphate + diphosphate [RHEA:49580]
  GTP + AH2 + S-adenosyl-L-methionine = (8S)-3',8-cyclo-7,8-dihydroguanosine 5'-triphosphate + 5'-deoxyadenosine + L-methionine + A + H(+) [RHEA:49576]
Other members. Genes: cnxG (GMOD_00008291, A0A3M7M263)
